DNA replication - Legionella fallonii
KEGG pathway lfa03030
Organism: Legionella fallonii (Prokaryotes > Bacteria > other Gammaproteobacteria > Legionella)
The steps and any description are KEGG's general ones. This genome's genes are matched to them by orthology.
Class: Genetic Information Processing > Replication and repair

Genes
ligA (LFA_1922): DNA ligase (NAD+) [K01972; EC 6.5.1.2]
dnaB (LFA_2094): replicative DNA helicase [K02314; EC 5.6.2.3]
LFA_3317: replicative DNA helicase [K02314; EC 5.6.2.3]
dnaG (LFA_3260): DNA primase [K02316; EC 2.7.7.101]
polA (LFA_0125): DNA polymerase I [K02335; EC 2.7.7.7]
dnaE (LFA_1912): DNA polymerase III subunit alpha [K02337; EC 2.7.7.7]
dnaN (LFA_0002): DNA polymerase III subunit beta [K02338; EC 2.7.7.7]
holC (LFA_2578): DNA polymerase III subunit chi [K02339; EC 2.7.7.7]
LFA_1272: DNA polymerase III subunit delta [K02340; EC 2.7.7.7]
LFA_1329: DNA polymerase III subunit delta' [K02341; EC 2.7.7.7]
dnaX (LFA_3416): DNA polymerase III subunit gamma/tau [K02343; EC 2.7.7.7]
ssb (LFA_2782): single-strand DNA-binding protein [K03111]
rnhB (LFA_1298): ribonuclease HII [K03470; EC 3.1.26.4]
